Organism: Marinobacter litoralis. Proteins placed by automatic annotation (unreviewed entries).

Member: acyl phosphate:glycerol-3-phosphate acyltransferase (EC 2.3.1.275). Genes: plsY (DOQ08_01993, A0A3M2RB93)
  an acyl phosphate + sn-glycerol 3-phosphate = a 1-acyl-sn-glycero-3-phosphate + phosphate [RHEA:34075]
Member: phosphate acyltransferase (EC 2.3.1.274). Genes: plsX (DOQ08_00639, A0A3M2RL07)
  a fatty acyl-[ACP] + phosphate = an acyl phosphate + holo-[ACP] [RHEA:42292]

Pathway: phospholipid metabolism (lipid metabolism) in Marinobacter litoralis.
